EMBL GEMs Pandoraea pnomenusa DSM 16536: Transport, Inner Membrane (part 1 of 2)
Organism: Pandoraea pnomenusa DSM 16536
180 reactions and 120 genes.
The model file names no subsystems; reactions are grouped by the subsystem or pathway that their identifiers have in BiGG, VMH, KEGG or MetaCyc, so a group may be only a fragment of its pathway.

reaction | equation | compartment | EC | gene rule | PMID
12DGR161tipp: 1,2 diacylglycerol transport via flipping (periplasm to cytoplasm, n-C16:1) | 1,2-Diacyl-sn-glycerol (dihexadec-9-enoyl, n-C16:1) [periplasm] → 1,2-Diacyl-sn-glycerol (dihexadec-9-enoyl, n-C16:1) [cytosol] | several | - | - | -
2AGPA120tipp: 2-Acyl-sn-glycero-3-phosphatidate (n-C12:0) transporter via facilitated diffusion (periplasm) | 2-dodecanoyl-sn-glycerol 3-phosphate [periplasm] → 2-dodecanoyl-sn-glycerol 3-phosphate [cytosol] | several | - | lplT [WP_023596267_1] | -
2AGPA140tipp: 2-Acyl-sn-glycero-3-phosphatidate (n-C14:0) transporter via facilitated diffusion (periplasm) | 2-tetradecanoyl-sn-glycerol 3-phosphate [periplasm] → 2-tetradecanoyl-sn-glycerol 3-phosphate [cytosol] | several | - | lplT [WP_023596267_1] | -
2AGPA141tipp: 2-Acyl-sn-glycero-3-phosphatidate (n-C14:1) transporter via facilitated diffusion (periplasm) | 2-tetradec-7-enoyl-sn-glycerol 3-phosphate [periplasm] → 2-tetradec-7-enoyl-sn-glycerol 3-phosphate [cytosol] | several | - | lplT [WP_023596267_1] | -
2AGPA160tipp: 2-Acyl-sn-glycero-3-phosphatidate (n-C16:0) transporter via facilitated diffusion (periplasm) | 2-hexadecanoyl-sn-glycerol 3-phosphate [periplasm] → 2-hexadecanoyl-sn-glycerol 3-phosphate [cytosol] | several | - | lplT [WP_023596267_1] | -
2AGPA161tipp: 2-Acyl-sn-glycero-3-phosphatidate (n-C16:1) transporter via facilitated diffusion (periplasm) | 2-hexadec-9-enoyl-sn-glycerol 3-phosphate [periplasm] → 2-hexadec-9-enoyl-sn-glycerol 3-phosphate [cytosol] | several | - | lplT [WP_023596267_1] | -
2AGPA180tipp: 2-Acyl-sn-glycero-3-phosphatidate (n-C18:0) transporter via facilitated diffusion (periplasm) | 2-octadecanoyl-sn-glycerol 3-phosphate [periplasm] → 2-octadecanoyl-sn-glycerol 3-phosphate [cytosol] | several | - | lplT [WP_023596267_1] | -
2AGPA181tipp: 2-Acyl-sn-glycero-3-phosphatidate (n-C18:1) transporter via facilitated diffusion (periplasm) | 2-octadec-11-enoyl-sn-glycerol 3-phosphate [periplasm] → 2-octadec-11-enoyl-sn-glycerol 3-phosphate [cytosol] | several | - | lplT [WP_023596267_1] | -
2AGPE120tipp: 2-Acyl-sn-glycero-3-phosphoethanolamine (n-C12:0) transporter via facilitated diffusion (periplasm) | 2-Acyl-sn-glycero-3-phosphoethanolamine (n-C12:0) [periplasm] → 2-Acyl-sn-glycero-3-phosphoethanolamine (n-C12:0) [cytosol] | several | - | lplT [WP_023596267_1] | -
2AGPE140tipp: 2-Acyl-sn-glycero-3-phosphoethanolamine (n-C14:0) transporter via facilitated diffusion (periplasm) | 2-Acyl-sn-glycero-3-phosphoethanolamine (n-C14:0) [periplasm] → 2-Acyl-sn-glycero-3-phosphoethanolamine (n-C14:0) [cytosol] | several | - | lplT [WP_023596267_1] | -
2AGPE141tipp: 2-Acyl-sn-glycero-3-phosphoethanolamine (n-C14:1) transporter via facilitated diffusion (periplasm) | 2-Acyl-sn-glycero-3-phosphoethanolamine (n-C14:1) [periplasm] → 2-Acyl-sn-glycero-3-phosphoethanolamine (n-C14:1) [cytosol] | several | - | lplT [WP_023596267_1] | -
2AGPE160tipp: 2-Acyl-sn-glycero-3-phosphoethanolamine (n-C16:0) transporter via facilitated diffusion (periplasm) | 2-Acyl-sn-glycero-3-phosphoethanolamine (n-C16:0) [periplasm] → 2-Acyl-sn-glycero-3-phosphoethanolamine (n-C16:0) [cytosol] | several | - | lplT [WP_023596267_1] | -
2AGPE161tipp: 2-Acyl-sn-glycero-3-phosphoethanolamine (n-C16:1) transporter via facilitated diffusion (periplasm) | 2-Acyl-sn-glycero-3-phosphoethanolamine (n-C16:1) [periplasm] → 2-Acyl-sn-glycero-3-phosphoethanolamine (n-C16:1) [cytosol] | several | - | lplT [WP_023596267_1] | -
2AGPE180tipp: 2-Acyl-sn-glycero-3-phosphoethanolamine (n-C18:0) transporter via facilitated diffusion (periplasm) | 2-Acyl-sn-glycero-3-phosphoethanolamine (n-C18:0) [periplasm] → 2-Acyl-sn-glycero-3-phosphoethanolamine (n-C18:0) [cytosol] | several | - | lplT [WP_023596267_1] | -
2AGPE181tipp: 2-Acyl-sn-glycero-3-phosphoethanolamine (n-C18:1) transporter via facilitated diffusion (periplasm) | 2-Acyl-sn-glycero-3-phosphoethanolamine (n-C18:1) [periplasm] → 2-Acyl-sn-glycero-3-phosphoethanolamine (n-C18:1) [cytosol] | several | - | lplT [WP_023596267_1] | -
2AGPG120tipp: 2-Acyl-sn-glycero-3-phosphoglycerol (n-C12:0) transporter via facilitated diffusion (periplasm) | 2-Acyl-sn-glycero-3-phosphoglycerol (n-C12:0) [periplasm] → 2-Acyl-sn-glycero-3-phosphoglycerol (n-C12:0) [cytosol] | several | - | lplT [WP_023596267_1] | -
2AGPG140tipp: 2-Acyl-sn-glycero-3-phosphoglycerol (n-C14:0) transporter via facilitated diffusion (periplasm) | 2-Acyl-sn-glycero-3-phosphoglycerol (n-C14:0) [periplasm] → 2-Acyl-sn-glycero-3-phosphoglycerol (n-C14:0) [cytosol] | several | - | lplT [WP_023596267_1] | -
2AGPG141tipp: 2-Acyl-sn-glycero-3-phosphoglycerol (n-C14:1) transporter via facilitated diffusion (periplasm) | 2-Acyl-sn-glycero-3-phosphoglycerol (n-C14:1) [periplasm] → 2-Acyl-sn-glycero-3-phosphoglycerol (n-C14:1) [cytosol] | several | - | lplT [WP_023596267_1] | -
2AGPG160tipp: 2-Acyl-sn-glycero-3-phosphoglycerol (n-C16:0) transporter via facilitated diffusion (periplasm) | 2-Acyl-sn-glycero-3-phosphoglycerol (n-C16:0) [periplasm] → 2-Acyl-sn-glycero-3-phosphoglycerol (n-C16:0) [cytosol] | several | - | lplT [WP_023596267_1] | -
2AGPG161tipp: 2-Acyl-sn-glycero-3-phosphoglycerol (n-C16:1) transporter via facilitated diffusion (periplasm) | 2-Acyl-sn-glycero-3-phosphoglycerol (n-C16:1) [periplasm] → 2-Acyl-sn-glycero-3-phosphoglycerol (n-C16:1) [cytosol] | several | - | lplT [WP_023596267_1] | -
2AGPG180tipp: 2-Acyl-sn-glycero-3-phosphoglycerol (n-C18:0) transporter via facilitated diffusion (periplasm) | 2-Acyl-sn-glycero-3-phosphoglycerol (n-C18:0) [periplasm] → 2-Acyl-sn-glycero-3-phosphoglycerol (n-C18:0) [cytosol] | several | - | lplT [WP_023596267_1] | -
2AGPG181tipp: 2-Acyl-sn-glycero-3-phosphoglycerol (n-C18:1) transporter via facilitated diffusion (periplasm) | 2-Acyl-sn-glycero-3-phosphoglycerol (n-C18:1) [periplasm] → 2-Acyl-sn-glycero-3-phosphoglycerol (n-C18:1) [cytosol] | several | - | lplT [WP_023596267_1] | -
2DHGLCNkt_tpp: 2DHGLCNkt tpp | H+ [periplasm] + 2-Dehydro-D-gluconate [periplasm] → H+ [cytosol] + 2-Dehydro-D-gluconate [cytosol] | several | - | - | -
3_4DHBZ1t_pp: 3,4DHBZ1t LPAREN pp RPAREN | H+ [periplasm] + 3,4-Dihydroxybenzoate [periplasm] ⇌ H+ [cytosol] + 3,4-Dihydroxybenzoate [cytosol] | several | - | WP_038620185.1 | -
34DHCINMtpp: DHCINM transport via diffusion   periplasm | 3,4-Dihydroxy-trans-cinnamate [periplasm] ⇌ 3,4-Dihydroxy-trans-cinnamate [cytosol] | several | - | - | -
3OXOADPt_pp: 3OXOADPt LPAREN pp RPAREN | H+ [periplasm] + 3-Oxoadipate [periplasm] ⇌ H+ [cytosol] + 3-Oxoadipate [cytosol] | several | - | X636_RS03115 [WP_023597665_1] | -
4HOXPACt2pp: 4 hydroxyphenylacetate transport in via proton symport periplasm | H+ [periplasm] + 4-Hydroxyphenylacetate [periplasm] → H+ [cytosol] + 4-Hydroxyphenylacetate [cytosol] | several | - | phnF [WP_023597737_1] or X636_RS07535 [WP_023873625_1] or X636_RS01650 [WP_024788426_1] or WP_038618359.1 or WP_038621312.1 or WP_081326797.1 | -
ACACt2pp: Acetoacetate transport via proton symport  (periplasm) | Acetoacetate [periplasm] + H+ [periplasm] ⇌ Acetoacetate [cytosol] + H+ [cytosol] | several | - | X636_RS20170 [WP_023594340_1] | -
ACSERtpp: O-Acetyl-L-serine export via facilitated transport | O-Acetyl-L-serine [cytosol] → O-Acetyl-L-serine [periplasm] | several | - | WP_023596487.1 or WP_023596792.1 or X636_RS02080 [WP_023872923_1] | -
ACt2rpp: Acetate reversible transport via proton symport (periplasm) | Acetate [periplasm] + H+ [periplasm] ⇌ Acetate [cytosol] + H+ [cytosol] | several | - | X636_RS04380 [WP_023597419_1] or X636_RS02235 [WP_023597840_1] | -
ACt4pp: Na+/Acetate symport (periplasm) | Acetate [periplasm] + Sodium [periplasm] ⇌ Acetate [cytosol] + Sodium [cytosol] | several | - | X636_RS04380 [WP_023597419_1] | -
ADEt2rpp: Adenine transport via proton symport (reversible) (periplasm) | Adenine [periplasm] + H+ [periplasm] ⇌ Adenine [cytosol] + H+ [cytosol] | several | - | X636_RS16120 [WP_023595143_1] | -
ALAALAabcpp: D-alanyl-D-alanine (DalaDala) transport via ABC system (periplasm) | ATP [cytosol] + H2O [cytosol] + D-Alanyl-D-alanine [periplasm] → ADP [cytosol] + D-Alanyl-D-alanine [cytosol] + H+ [cytosol] + Phosphate [cytosol] | several | - | (X636_RS09385 [WP_023596562_1] and X636_RS01260 [WP_023598029_1] and X636_RS01250 [WP_023872819_1] and WP_038619479.1 and WP_038621912.1) or (X636_RS01260 [WP_023598029_1] and X636_RS01255 [WP_023598030_1] and X636_RS01250 [WP_023872819_1] and WP_038619479.1 and WP_038621912.1) | -
ARBt3ipp: L-arabinose transport via proton antiport (periplasm) | L-Arabinose [cytosol] + H+ [periplasm] → H+ [cytosol] + L-Arabinose [periplasm] | several | - | X636_RS00360 [WP_023598207_1] | -
ASO3t4pp: Arsenite transporter via sodium antiport (periplasm) | Arsenite [cytosol] + Sodium [periplasm] → Sodium [cytosol] + Arsenite [periplasm] | several | - | - | -
ASO4rt2rpp: Arsenate reversible transport via symport (periplasm) | H+ [periplasm] + Arsenate [periplasm] ⇌ Arsenate [cytosol] + H+ [cytosol] | several | - | X636_RS10740 [WP_023596308_1] | -
ASPabcpp: L-aspartate transport via ABC system (periplasm) | ATP [cytosol] + H2O [cytosol] + L-Aspartate [periplasm] → ADP [cytosol] + L-Aspartate [cytosol] + H+ [cytosol] + Phosphate [cytosol] | several | 3.6.3.21 | X636_RS03920 [WP_023597505_1] and WP_023597506.1 and X636_RS03910 [WP_023597507_1] and X636_RS03905 [WP_023597508_1] | -
ASPt2_2pp: Aspartate transport via proton symport (2 H) (periplasm) | L-Aspartate [periplasm] + 2 H+ [periplasm] → L-Aspartate [cytosol] + 2 H+ [cytosol] | several | - | X636_RS02235 [WP_023597840_1] | -
BUTSO3abcpp: Butanesulfonate transport via ABC system (periplasm) | ATP [cytosol] + H2O [cytosol] + Butanesulfonate [periplasm] → ADP [cytosol] + Butanesulfonate [cytosol] + H+ [cytosol] + Phosphate [cytosol] | several | - | (X636_RS12635 [WP_023595904_1] and X636_RS03530 [WP_023597583_1] and X636_RS12630 [WP_023874399_1]) or (X636_RS03530 [WP_023597583_1] and WP_023597584.1 and X636_RS12630 [WP_023874399_1]) or (X636_RS02220 [WP_023597843_1] and WP_048806613.1 and WP_081326891.1) or (WP_038620649.1 and WP_038621502.1 and WP_081326891.1) or (WP_038620649.1 and WP_048806613.1 and WP_081326891.1) or (WP_038620649.1 and WP_081326891.1 and WP_081326968.1) | -
BUTt2rpp: Butyrate transport via proton symport, reversible (periplasm) | Butyrate (n-C4:0) [periplasm] + H+ [periplasm] ⇌ Butyrate (n-C4:0) [cytosol] + H+ [cytosol] | several | - | X636_RS20170 [WP_023594340_1] or X636_RS04380 [WP_023597419_1] | -
BUTt4pp: Butyrate transport via sodium symport (periplasm) | Butyrate (n-C4:0) [periplasm] + Sodium [periplasm] → Butyrate (n-C4:0) [cytosol] + Sodium [cytosol] | several | - | X636_RS04380 [WP_023597419_1] | -
BZALt2pp: Benzaldehyde transport in via proton symport (periplasm) | H+ [periplasm] + Benzaldehyde [periplasm] → H+ [cytosol] + Benzaldehyde [cytosol] | several | - | - | -
BZt1pp: Benzoate transport in via proton symport (periplasm) | H+ [periplasm] + Benzoate [periplasm] → H+ [cytosol] + Benzoate [cytosol] | several | - | X636_RS02235 [WP_023597840_1] or X636_RS03385 [WP_023873074_1] | -
CA2abcpp: Calcium transport via ABC system (periplasm) | ATP [cytosol] + H2O [cytosol] + Calcium [periplasm] → ADP [cytosol] + Calcium [cytosol] + H+ [cytosol] + Phosphate [cytosol] | several | 3.6.3.8 | WP_081326875.1 | -
CATECHOLtpp: Catechol transport via diffusion   periplasm | Catechol [periplasm] ⇌ Catechol [cytosol] | several | - | - | -
CGLYabcpp: L-Cysteinylglycine (Cys-Gly) transport via ABC system (periplasm) | ATP [cytosol] + H2O [cytosol] + Cys-Gly [periplasm] → ADP [cytosol] + Cys-Gly [cytosol] + H+ [cytosol] + Phosphate [cytosol] | several | - | (X636_RS09385 [WP_023596562_1] and X636_RS01260 [WP_023598029_1] and X636_RS01250 [WP_023872819_1] and WP_038619479.1 and WP_038621912.1) or (X636_RS01260 [WP_023598029_1] and X636_RS01255 [WP_023598030_1] and X636_RS01250 [WP_023872819_1] and WP_038619479.1 and WP_038621912.1) | -
CHLabcpp: Choline transport via ABC system (periplasm) | ATP [cytosol] + H2O [cytosol] + Choline [periplasm] → ADP [cytosol] + Choline [cytosol] + H+ [cytosol] + Phosphate [cytosol] | several | - | (X636_RS20635 [WP_023594242_1] and WP_038618808.1 and WP_080685185.1) or (X636_RS20645 [WP_023872309_1] and WP_038618808.1 and WP_080685185.1) | -
CITt_kt: CITt kt | Citrate [periplasm] + H+ [periplasm] → Citrate [cytosol] + H+ [cytosol] | several | - | X636_RS03185 [WP_023597651_1] | -
CO2tpp: CO2 transporter via diffusion (periplasm) | CO2 [periplasm] ⇌ CO2 [cytosol] | several | - | none (spontaneous) | -
CONFRLtpp: Conyferyl alcohol transport via diffusion   periplasm | Coniferol [periplasm] ⇌ Coniferol [cytosol] | several | - | - | -
CRNabcpp: L-carnitine transport via ABC system (periplasm) | ATP [cytosol] + H2O [cytosol] + L-Carnitine [periplasm] → ADP [cytosol] + L-Carnitine [cytosol] + H+ [cytosol] + Phosphate [cytosol] | several | - | (X636_RS20635 [WP_023594242_1] and WP_038618808.1 and WP_080685185.1) or (WP_023595292.1 and proX [WP_023871735_1] and WP_025248925.1) or (X636_RS20645 [WP_023872309_1] and WP_038618808.1 and WP_080685185.1) | -
CRNt2rpp: L-carnitine outward transport (H+ antiport) | L-Carnitine [periplasm] + H+ [periplasm] ⇌ L-Carnitine [cytosol] + H+ [cytosol] | several | - | X636_RS01970 [WP_023872910_1] | -
CRNDabcpp: D-carnitine transport via ABC system (periplasm) | ATP [cytosol] + H2O [cytosol] + D-Carnitine [periplasm] → ADP [cytosol] + D-Carnitine [cytosol] + H+ [cytosol] + Phosphate [cytosol] | several | - | WP_023595292.1 and proX [WP_023871735_1] and WP_025248925.1 | -
CRNDt2rpp: D-carnitine outward transport (H+ antiport) | D-Carnitine [periplasm] + H+ [periplasm] ⇌ D-Carnitine [cytosol] + H+ [cytosol] | several | - | X636_RS01970 [WP_023872910_1] | -
CRO4abcpp: Chromate transport via ABC system (periplasm) | ATP [cytosol] + H2O [cytosol] + Chromate [periplasm] → ADP [cytosol] + H+ [cytosol] + Phosphate [cytosol] + Chromate [cytosol] | several | - | X636_RS02805 [WP_023597727_1] and WP_038617287.1 and WP_048806321.1 and WP_048806322.1 | -
CTBTabcpp: Crotonobetaine transport via ABC system (periplasm) | ATP [cytosol] + H2O [cytosol] + Crotonobetaine [periplasm] → ADP [cytosol] + Crotonobetaine [cytosol] + H+ [cytosol] + Phosphate [cytosol] | several | - | WP_023595292.1 and proX [WP_023871735_1] and WP_025248925.1 | -
CTBTt2rpp: Cronobetaine outward transport (H+ antiport) | Crotonobetaine [periplasm] + H+ [periplasm] ⇌ Crotonobetaine [cytosol] + H+ [cytosol] | several | - | X636_RS01970 [WP_023872910_1] | -
DALAt2pp: D-alanine transport in via proton symport (periplasm) | D-Alanine [periplasm] + H+ [periplasm] → D-Alanine [cytosol] + H+ [cytosol] | several | - | - | -
DDGLCNt2rpp: 2-dehydro-3-deoxy-D-gluconate transport via proton symport, reversible (periplasm) | 2-Dehydro-3-deoxy-D-gluconate [periplasm] + H+ [periplasm] ⇌ 2-Dehydro-3-deoxy-D-gluconate [cytosol] + H+ [cytosol] | several | - | X636_RS06595 [WP_023597042_1] | -
D_LACt2pp: D-lactate transport via proton symport (periplasm) | H+ [periplasm] + D-Lactate [periplasm] ⇌ H+ [cytosol] + D-Lactate [cytosol] | several | - | X636_RS03260 [WP_023597637_1] | -
ETHSO3abcpp: Ethanesulfonate transport via ABC system (periplasm) | ATP [cytosol] + H2O [cytosol] + Ethanesulfonate [periplasm] → ADP [cytosol] + Ethanesulfonate [cytosol] + H+ [cytosol] + Phosphate [cytosol] | several | - | (X636_RS03530 [WP_023597583_1] and WP_023597584.1 and WP_028730971.1) or (X636_RS02220 [WP_023597843_1] and WP_048806613.1 and WP_081326891.1) or (WP_038620649.1 and WP_038621502.1 and WP_081326891.1) or (WP_038620649.1 and WP_048806613.1 and WP_081326891.1) or (WP_038620649.1 and WP_081326891.1 and WP_081326968.1) | -
ETOHtrpp: Ethanol reversible transport via diffusion (periplasm) | Ethanol [periplasm] ⇌ Ethanol [cytosol] | several | - | none (spontaneous) | -
FACOAL40It2pp: Fatty-acid--CoA ligase (isobutanoate transport via vectoral Co-A coupling) | ATP [cytosol] + CoA [cytosol] + H+ [periplasm] + Isobutyrate [periplasm] → AMP [cytosol] + H+ [cytosol] + Diphosphate [cytosol] + Isobutyryl-CoA [cytosol] | several | - | - | -
FE2Gabcpp: Iron (II) transport via ABC system (GTP) (periplasm) | GTP [cytosol] + H2O [cytosol] + Fe2+ [periplasm] → Fe2+ [cytosol] + GDP [cytosol] + H+ [cytosol] + Phosphate [cytosol] | several | - | era [WP_023594424_1] | -
FE3Gabcpp: Iron (III) transport via ABC system (GTP) (periplasm) | GTP [cytosol] + H2O [cytosol] + Fe3+ [periplasm] → Fe3+ [cytosol] + GDP [cytosol] + H+ [cytosol] + Phosphate [cytosol] | several | - | era [WP_023594424_1] | -
FEENTER2tpp: Enterochelin transport2 via ABC system periplasm | ATP [cytosol] + Enterochelin [cytosol] + H2O [cytosol] → ADP [cytosol] + H+ [cytosol] + Phosphate [cytosol] + Enterochelin [periplasm] | several | - | WP_081326870.1 | -
FUMt2_2pp: Fumarate transport via proton symport (2 H) (periplasm) | Fumarate [periplasm] + 2 H+ [periplasm] → Fumarate [cytosol] + 2 H+ [cytosol] | several | - | X636_RS02235 [WP_023597840_1] | -
G3PCabcpp: Sn-glycerol-3-phosphocholine transport via ABC system (periplasm) | ATP [cytosol] + H2O [cytosol] + Sn-Glycero-3-phosphocholine [periplasm] → ADP [cytosol] + Sn-Glycero-3-phosphocholine [cytosol] + H+ [cytosol] + Phosphate [cytosol] | several | - | (X636_RS19605 [WP_023594449_1] and ugpE [WP_023594664_1] and ugpA [WP_023594665_1] and ugpB [WP_023594666_1]) or (X636_RS18455 [WP_023594663_1] and ugpE [WP_023594664_1] and ugpA [WP_023594665_1] and ugpB [WP_023594666_1]) | -
G3PEabcpp: Sn-glycerol-3-phosphoethanolamine transport via ABC system (periplasm) | ATP [cytosol] + H2O [cytosol] + Sn-Glycero-3-phosphoethanolamine [periplasm] → ADP [cytosol] + Sn-Glycero-3-phosphoethanolamine [cytosol] + H+ [cytosol] + Phosphate [cytosol] | several | - | (X636_RS19605 [WP_023594449_1] and ugpE [WP_023594664_1] and ugpA [WP_023594665_1] and ugpB [WP_023594666_1]) or (X636_RS18455 [WP_023594663_1] and ugpE [WP_023594664_1] and ugpA [WP_023594665_1] and ugpB [WP_023594666_1]) | -
G3PGabcpp: Sn-glycerol-3-phosphoglycerol transport via ABC system (periplasm) | ATP [cytosol] + H2O [cytosol] + Glycerophosphoglycerol [periplasm] → ADP [cytosol] + Glycerophosphoglycerol [cytosol] + H+ [cytosol] + Phosphate [cytosol] | several | - | (X636_RS19605 [WP_023594449_1] and ugpE [WP_023594664_1] and ugpA [WP_023594665_1] and ugpB [WP_023594666_1]) or (X636_RS18455 [WP_023594663_1] and ugpE [WP_023594664_1] and ugpA [WP_023594665_1] and ugpB [WP_023594666_1]) | -
G3PIabcpp: Sn-glycerol-3-phosphoethanolamine transport via ABC system (periplasm) | ATP [cytosol] + H2O [cytosol] + Sn-Glycero-3-phospho-1-inositol [periplasm] → ADP [cytosol] + Sn-Glycero-3-phospho-1-inositol [cytosol] + H+ [cytosol] + Phosphate [cytosol] | several | - | (X636_RS19605 [WP_023594449_1] and ugpE [WP_023594664_1] and ugpA [WP_023594665_1] and ugpB [WP_023594666_1]) or (X636_RS18455 [WP_023594663_1] and ugpE [WP_023594664_1] and ugpA [WP_023594665_1] and ugpB [WP_023594666_1]) | -
G3PSabcpp: Sn-glycerol-3-phosphoserine transport via ABC system (periplasm) | ATP [cytosol] + H2O [cytosol] + Glycerophosphoserine [periplasm] → ADP [cytosol] + Glycerophosphoserine [cytosol] + H+ [cytosol] + Phosphate [cytosol] | several | - | (X636_RS19605 [WP_023594449_1] and ugpE [WP_023594664_1] and ugpA [WP_023594665_1] and ugpB [WP_023594666_1]) or (X636_RS18455 [WP_023594663_1] and ugpE [WP_023594664_1] and ugpA [WP_023594665_1] and ugpB [WP_023594666_1]) | -
GALCTNt2pp: D-galactonate transport via proton symport (periplasm) | D-Galactonate [periplasm] + H+ [periplasm] → D-Galactonate [cytosol] + H+ [cytosol] | several | - | X636_RS07010 [WP_023596965_1] | -
GALCTt2rpp: D-galactarte transport via proton symport, reversible (periplasm) | D-Galactarate [periplasm] + H+ [periplasm] ⇌ D-Galactarate [cytosol] + H+ [cytosol] | several | - | X636_RS05505 [WP_023873372_1] or WP_081326907.1 | -
GALURt2rpp: D-galacturonate transport via proton symport, reversible (periplasm) | D-Galacturonate [periplasm] + H+ [periplasm] ⇌ D-Galacturonate [cytosol] + H+ [cytosol] | several | - | WP_038620346.1 or WP_048806764.1 | -
GLCNt2rpp: D-gluconate transport via proton symport, reversible (periplasm) | D-Gluconate [periplasm] + H+ [periplasm] ⇌ D-Gluconate [cytosol] + H+ [cytosol] | several | - | WP_038619836.1 | -
GLCRt2rpp: D-glucarate transport via proton symport, reversible (periplasm) | D-Glucarate [periplasm] + H+ [periplasm] ⇌ D-Glucarate [cytosol] + H+ [cytosol] | several | - | X636_RS05505 [WP_023873372_1] or WP_081326907.1 | -
GLCURt2rpp: D-glucuronate transport via proton symport, reversible (periplasm) | D-Glucuronate [periplasm] + H+ [periplasm] ⇌ D-Glucuronate [cytosol] + H+ [cytosol] | several | - | X636_RS06595 [WP_023597042_1] or WP_038620346.1 or WP_048806764.1 | -
GLNabcpp: L-glutamine transport via ABC system (periplasm) | ATP [cytosol] + H2O [cytosol] + L-Glutamine [periplasm] → ADP [cytosol] + L-Glutamine [cytosol] + H+ [cytosol] + Phosphate [cytosol] | several | 3.6.3.21 | (X636_RS17135 [WP_023594942_1] and X636_RS13195 [WP_023595787_1]) or (X636_RS17140 [WP_023594941_1] and X636_RS17135 [WP_023594942_1] and X636_RS13195 [WP_023595787_1]) | -
GLUabcpp: L-glutamate transport via ABC system (periplasm) | ATP [cytosol] + H2O [cytosol] + L-Glutamate [periplasm] → ADP [cytosol] + L-Glutamate [cytosol] + H+ [cytosol] + Phosphate [cytosol] | several | 3.6.3.21 | X636_RS03920 [WP_023597505_1] and WP_023597506.1 and X636_RS03910 [WP_023597507_1] and X636_RS03905 [WP_023597508_1] | -
GLUt4pp: Na+/glutamate symport (periplasm) | L-Glutamate [periplasm] + Sodium [periplasm] → L-Glutamate [cytosol] + Sodium [cytosol] | several | - | WP_038620315.1 | -
GLYBabcpp: Glycine betaine transport via ABC system (periplasm) | ATP [cytosol] + H2O [cytosol] + Glycine betaine [periplasm] → ADP [cytosol] + Glycine betaine [cytosol] + H+ [cytosol] + Phosphate [cytosol] | several | - | (X636_RS20635 [WP_023594242_1] and WP_038618808.1 and WP_080685185.1) or (X636_RS20645 [WP_023872309_1] and WP_038618808.1 and WP_080685185.1) | -
GLYBt2pp: Glycine betaine transport via proton symport (periplasm) | Glycine betaine [periplasm] + H+ [periplasm] → Glycine betaine [cytosol] + H+ [cytosol] | several | - | X636_RS01970 [WP_023872910_1] | -
GLYC2Pabcpp: Sn-Glycerol 2-phosphate transport via ABC system (periplasm) | ATP [cytosol] + H2O [cytosol] + Glycerol 2-phosphate [periplasm] → ADP [cytosol] + Glycerol 2-phosphate [cytosol] + H+ [cytosol] + Phosphate [cytosol] | several | - | (X636_RS19605 [WP_023594449_1] and ugpE [WP_023594664_1] and ugpA [WP_023594665_1] and ugpB [WP_023594666_1]) or (X636_RS18455 [WP_023594663_1] and ugpE [WP_023594664_1] and ugpA [WP_023594665_1] and ugpB [WP_023594666_1]) | -
GLYC3Pabcpp: Sn-Glycerol 3-phosphate transport via ABC system (periplasm) | ATP [cytosol] + H2O [cytosol] + Glycerol 3-phosphate [periplasm] → ADP [cytosol] + Glycerol 3-phosphate [cytosol] + H+ [cytosol] + Phosphate [cytosol] | several | 3.6.3.20 | (X636_RS19605 [WP_023594449_1] and ugpE [WP_023594664_1] and ugpA [WP_023594665_1] and ugpB [WP_023594666_1]) or (X636_RS18455 [WP_023594663_1] and ugpE [WP_023594664_1] and ugpA [WP_023594665_1] and ugpB [WP_023594666_1]) | -
GLYC3Pt6pp: Glycerol-3-phosphate : phosphate antiporter (periplasm) | Phosphate [cytosol] + Glycerol 3-phosphate [periplasm] → Glycerol 3-phosphate [cytosol] + Phosphate [periplasm] | several | - | WP_081327030.1 | -
GLYCAt2rpp: D-glycerate transport via proton symport, reversible (periplasm) | (R)-Glycerate [periplasm] + H+ [periplasm] ⇌ (R)-Glycerate [cytosol] + H+ [cytosol] | several | - | X636_RS05505 [WP_023873372_1] or WP_081326907.1 | -
GLYCLTt2rpp: Glycolate transport via proton symport, reversible (periplasm) | Glycolate [periplasm] + H+ [periplasm] ⇌ Glycolate [cytosol] + H+ [cytosol] | several | - | X636_RS03260 [WP_023597637_1] | -
GLYCtpp: Glycerol transport via channel (periplasm) | Glycerol [cytosol] ⇌ Glycerol [periplasm] | several | - | none (spontaneous) | -
GUAtpp: Guanine transport via diffusion (periplasm) | Guanine [periplasm] ⇌ Guanine [cytosol] | several | - | - | -
H2Otpp: H2O transport via diffusion (periplasm) | H2O [periplasm] ⇌ H2O [cytosol] | several | - | none (spontaneous) | -
HCINNMt2rpp: 3-hydroxycinnamic acid transport via proton symport, reversible (periplasm) | 3-hydroxycinnamic acid [periplasm] + H+ [periplasm] ⇌ 3-hydroxycinnamic acid [cytosol] + H+ [cytosol] | several | - | WP_023597319.1 | -
HEXt2rpp: Hexanoate transport via proton symport, reversible (periplasm) | H+ [periplasm] + Hexanoate (n-C6:0) [periplasm] ⇌ H+ [cytosol] + Hexanoate (n-C6:0) [cytosol] | several | - | X636_RS20170 [WP_023594340_1] | -
HISabcpp: L-histidine transport via ABC system (periplasm) | ATP [cytosol] + H2O [cytosol] + L-Histidine [periplasm] → ADP [cytosol] + H+ [cytosol] + L-Histidine [cytosol] + Phosphate [cytosol] | several | 3.6.3.21 | X636_RS17135 [WP_023594942_1] and X636_RS13195 [WP_023595787_1] | -
HISt2rpp: L-histidine reversible transport via proton symport (periplasm) | H+ [periplasm] + L-Histidine [periplasm] ⇌ H+ [cytosol] + L-Histidine [cytosol] | several | - | WP_038619739.1 | -
HPPPNt2rpp: 3-(3-hydroxyphenyl)propionate transport via proton symport, reversible (periplasm) | 3-(3-hydroxy-phenyl)propionate [periplasm] + H+ [periplasm] ⇌ 3-(3-hydroxy-phenyl)propionate [cytosol] + H+ [cytosol] | several | - | WP_023597319.1 | -